Glutamate metabolism in Chlorobaculum limnaeum DSM 1677
Subsystem of EMBL GEMs Chlorobaculum limnaeum DSM 1677, a genome-scale metabolic model of Chlorobaculum limnaeum DSM 1677. It holds 3 reactions and 3 genes.
The model file names no subsystems; reactions are grouped by the subsystem or pathway that their identifiers have in BiGG, VMH, KEGG or MetaCyc, so a group may be only a fragment of its pathway.

1. Glutamine synthetase, EC 6.3.1.2
   ATP + L-Glutamate + Ammonium -> ADP + L-Glutamine + H+ + Phosphate  (cytosol)
   Genes: WP_069809045.1

2. Glutamate Decarboxylase, EC 4.1.1.15
   L-Glutamate + H+ -> 4-Aminobutanoate + CO2  (cytosol)
   Genes: WP_069810306.1

3. Glutamate dehydrogenase  NAD, EC 1.4.1.4
   L-Glutamate + H2O + NAD+ -> 2-Oxoglutarate + H+ + NADH + Ammonium  (cytosol)
   Genes: WP_069811636.1